EMBL GEMs Sphingomonas echinoides ATCC 14820: Purine and Pyrimidine Biosynthesis
Organism: Sphingomonas echinoides ATCC 14820
23 reactions and 21 genes.
The model file names no subsystems; reactions are grouped by the subsystem or pathway that their identifiers have in BiGG, VMH, KEGG or MetaCyc, so a group may be only a fragment of its pathway.

- L-Aspartate + GTP + IMP → N6-(1,2-Dicarboxyethyl)-AMP + GDP + 2 H+ + Phosphate in the cytosol. Adenylosuccinate synthase (EC 6.3.4.4), encoded by WP_010404786.1.
- N6-(1,2-Dicarboxyethyl)-AMP ⇌ AMP + Fumarate in the cytosol. Adenylsuccinate lyase (EC 4.3.2.2), encoded by WP_010403087.1.
- (S)-2-[5-Amino-1-(5-phospho-D-ribosyl)imidazole-4-carboxamido]succinate ⇌ 5-Amino-1-(5-Phospho-D-ribosyl)imidazole-4-carboxamide + Fumarate in the cytosol. Adenylosuccinate lyase (EC 4.3.2.2), encoded by WP_010403087.1.
- 10-Formyltetrahydrofolate + 5-Amino-1-(5-Phospho-D-ribosyl)imidazole-4-carboxamide ⇌ 5-Formamido-1-(5-phospho-D-ribosyl)imidazole-4-carboxamide + 5,6,7,8-Tetrahydrofolate in the cytosol. Phosphoribosylaminoimidazolecarboxamide formyltransferase (EC 2.1.2.3), encoded by WP_010405905.1.
- H2O + IMP ⇌ 5-Formamido-1-(5-phospho-D-ribosyl)imidazole-4-carboxamide in the cytosol. IMP cyclohydrolase (EC 3.5.4.10), encoded by WP_010405905.1.
- 10-Formyltetrahydrofolate + N1-(5-Phospho-D-ribosyl)glycinamide ⇌ N2-Formyl-N1-(5-phospho-D-ribosyl)glycinamide + H+ + 5,6,7,8-Tetrahydrofolate in the cytosol. Phosphoribosylglycinamide formyltransferase (EC 2.1.2.2), encoded by WP_010402735.1.
- ATP + N2-Formyl-N1-(5-phospho-D-ribosyl)glycinamide + L-Glutamine + H2O → ADP + 2-(Formamido)-N1-(5-phospho-D-ribosyl)acetamidine + L-Glutamate + H+ + Phosphate in the cytosol. Phosphoribosylformylglycinamidine synthase (EC 6.3.5.3), encoded by WP_010402627.1.
- ATP + 2-(Formamido)-N1-(5-phospho-D-ribosyl)acetamidine → ADP + 5-amino-1-(5-phospho-D-ribosyl)imidazole + 2 H+ + Phosphate in the cytosol. Phosphoribosylaminoimidazole synthase (EC 6.3.3.1), encoded by WP_010402736.1.
- L-Aspartate + Carbamoyl phosphate → N-Carbamoyl-L-aspartate + H+ + Phosphate in the cytosol. Aspartate carbamoyltransferase (EC 2.1.3.2), encoded by WP_010403234.1.
- (S)-Dihydroorotate + H2O ⇌ N-Carbamoyl-L-aspartate + H+ in the cytosol. Dihydroorotase (EC 3.5.2.3), encoded by WP_010402347.1 or WP_010403235.1 or WP_010406747.1.
- ATP + L-Glutamine + H2O + UTP → ADP + CTP + L-Glutamate + 2 H+ + Phosphate in the cytosol. CTP synthase (glutamine) (EC 6.3.4.2), encoded by WP_010403321.1.
- (S)-Dihydroorotate + Ubiquinone-8 → Orotate + Ubiquinol-8 in the cytosol. Dihydoorotic acid dehydrogenase (quinone8), encoded by WP_040601703.1.
- Orotidine 5'-phosphate + Diphosphate ⇌ Orotate + 5-Phospho-alpha-D-ribose 1-diphosphate in the cytosol. Orotate phosphoribosyltransferase (EC 2.4.2.10), encoded by WP_010405113.1.
- L-Glutamine + H2O + 5-Phospho-alpha-D-ribose 1-diphosphate → L-Glutamate + Diphosphate + 5-Phospho-beta-D-ribosylamine in the cytosol. Glutamine phosphoribosyldiphosphate amidotransferase (EC 2.4.2.14), encoded by WP_010408540.1.
- ATP + Glycine + 5-Phospho-beta-D-ribosylamine ⇌ ADP + N1-(5-Phospho-D-ribosyl)glycinamide + H+ + Phosphate in the cytosol. Phosphoribosylglycinamide synthase (EC 6.3.4.13), encoded by WP_010402736.1 or WP_010406453.1.
- (S)-Dihydroorotate + Menaquinone 8 → Menaquinol 8 + Orotate in the cytosol. Dihydroorotic acid (menaquinone-8), encoded by WP_040601703.1.
- (S)-Dihydroorotate + O2 → Hydrogen peroxide + Orotate in the cytosol. Dihydoorotic acid dehydrogenase  irreversible (EC 1.3.99.11), encoded by WP_040601703.1.
- H2O + IMP + Nicotinamide adenine dinucleotide → H+ + Nicotinamide adenine dinucleotide - reduced + Xanthosine 5'-phosphate in the cytosol. IMP dehydrogenase (EC 1.1.1.205), encoded by WP_010402719.1 or WP_010406343.1.
- ATP + Ammonium + Xanthosine 5'-phosphate → AMP + GMP + 2 H+ + Diphosphate in the cytosol. GMP synthase (EC 6.3.5.2), encoded by WP_010403697.1.
- DATP + GMP ⇌ DADP + GDP in the cytosol. Guanylate kinase  GMPdATP (EC 2.7.4.8), encoded by WP_081988569.1.
- ATP + L-Glutamine + H2O + Xanthosine 5'-phosphate → AMP + L-Glutamate + GMP + 2 H+ + Diphosphate in the cytosol. GMP synthase (EC 6.3.5.2), encoded by WP_010403697.1.
- H+ + Orotidine 5'-phosphate → CO2 + UMP in the cytosol. Orotidine-5'-phosphate decarboxylase (EC 4.1.1.23), encoded by WP_010408275.1.
- 5-amino-1-(5-phospho-D-ribosyl)imidazole-4-carboxylate + L-Aspartate + ATP → (S)-2-[5-Amino-1-(5-phospho-D-ribosyl)imidazole-4-carboxamido]succinate + ADP + H+ + Phosphate in the cytosol. Phosphoribosylaminoimidazolesuccinocarboxamide synthase (EC 6.3.2.6), encoded by WP_010407920.1.

Genes: WP_010403087.1, WP_010404786.1, WP_010405905.1, WP_010403234.1, WP_010403321.1, WP_040601703.1, WP_010402347.1, WP_010403235.1, WP_010406747.1, WP_010402735.1, WP_081988569.1, WP_010408540.1, WP_010403697.1, WP_010402719.1, WP_010406343.1, WP_010408275.1, WP_010405113.1, WP_010402736.1, WP_010406453.1, WP_010407920.1, WP_010402627.1